A KEGG organism pathway
Organism: Sphingopyxis granuli (Prokaryotes > Bacteria > Alphaproteobacteria > Sphingopyxis)
Projected from a reference pathway through KEGG orthologs, so not all of it need apply to this organism.

[Reaction sequence 1 (genes listed for only part of it)]
1. Pyruvate => (R)-2-Methylmalate. Reaction R07399. No gene is listed for this step.
2. (R)-2-Methylmalate <=> 2-Methylmaleate. (R)-2-Methylmalate <=> 2-Methylmaleate + H2O (R03896, EC 4.2.1.35). Catalysed by 3-isopropylmalate/(R)-2-methylmalate dehydratase large subunit: leuC2 (SGRAN_0420), leuC (SGRAN_3359); 3-isopropylmalate/(R)-2-methylmalate dehydratase small subunit: leuD2 (SGRAN_0421), leuD (SGRAN_3360).
3. 2-Methylmaleate <=> D-erythro-3-Methylmalate. 2-Methylmaleate + H2O <=> D-erythro-3-Methylmalate (R03898, EC 4.2.1.35). Catalysed by 3-isopropylmalate/(R)-2-methylmalate dehydratase large subunit: leuC2, leuC; 3-isopropylmalate/(R)-2-methylmalate dehydratase small subunit: leuD2, leuD.
4. D-erythro-3-Methylmalate <=> 2-Oxobutanoate. 2-Oxobutanoate + CO2 + NADH + H+ <=> D-erythro-3-Methylmalate + NAD+ (R00994, EC 1.1.1.85). Catalysed by 3-isopropylmalate dehydrogenase: leuB (SGRAN_2259).

[Further reactions]
Pyruvate => (S)-2-Acetolactate. (S)-2-Acetolactate + CO2 <=> 2 Pyruvate (R00226, EC 2.2.1.6). Catalysed by acetolactate synthase I/II/III large subunit: ilvB-2 (SGRAN_1339), ilvB (SGRAN_2633), ilvX (SGRAN_2714), SGRAN_3522, SGRAN_3567; acetolactate synthase I/III small subunit: ilvH (SGRAN_2634).
Itaconate <=> Itaconyl-CoA. ATP + Itaconate + CoA <=> ADP + Orthophosphate + Itaconyl-CoA (R02404, EC 6.2.1.5). Catalysed by succinyl-CoA synthetase alpha subunit: sucD (SGRAN_0933); succinyl-CoA synthetase beta subunit: sucC (SGRAN_3424).

This pathway is C5-Branched dibasic acid metabolism - Sphingopyxis granuli.
KEGG pathway sgi00660
Class: Metabolism > Carbohydrate metabolism
